# Pantothenate and CoA biosynthesis - Herbaspirillum sp. meg3
KEGG pathway hee00770
Organism: Herbaspirillum sp. meg3 (Prokaryotes > Bacteria > Betaproteobacteria > Herbaspirillum)
Genes are placed on KEGG's reference pathway by orthology. The organism may not use every step.
Class: Metabolism > Metabolism of cofactors and vitamins

[Coenzyme A biosynthesis, pantothenate => CoA (module M00120, complete in this genome)]
(1) Pantothenate => D-4'-Phosphopantothenate. ATP + Pantothenate <=> ADP + D-4'-Phosphopantothenate (R03018, EC 2.7.1.33). Catalysed by type III pantothenate kinase: hmeg3_02810.
(2) D-4'-Phosphopantothenate => (R)-4'-Phosphopantothenoyl-L-cysteine. CTP + D-4'-Phosphopantothenate + L-Cysteine <=> CMP + Diphosphate + (R)-4'-Phosphopantothenoyl-L-cysteine (R04231, EC 6.3.2.5). Catalysed by phosphopantothenoylcysteine decarboxylase / phosphopantothenate---cysteine ligase: coaBC (hmeg3_06655).
(3) (R)-4'-Phosphopantothenoyl-L-cysteine => Pantetheine 4'-phosphate. (R)-4'-Phosphopantothenoyl-L-cysteine <=> Pantetheine 4'-phosphate + CO2 (R03269, EC 4.1.1.36). Catalysed by phosphopantothenoylcysteine decarboxylase / phosphopantothenate---cysteine ligase: coaBC.
(4) Pantetheine 4'-phosphate <=> Dephospho-CoA. ATP + Pantetheine 4'-phosphate <=> Diphosphate + Dephospho-CoA (R03035, EC 2.7.7.3). Catalysed by pantetheine-phosphate adenylyltransferase: hmeg3_03380.
(5) Dephospho-CoA => CoA. ATP + Dephospho-CoA <=> ADP + CoA (R00130, EC 2.7.1.24). Catalysed by dephospho-CoA kinase: hmeg3_21920.

[Pantothenate biosynthesis, valine/L-aspartate => pantothenate (module M00119, partly present)]
(1) L-Valine <=> 3-Methyl-2-oxobutanoic acid. L-Valine + 2-Oxoglutarate <=> 3-Methyl-2-oxobutanoic acid + L-Glutamate (R01214, EC 2.6.1.42). Catalysed by branched-chain amino acid aminotransferase: hmeg3_20100.
(2) 3-Methyl-2-oxobutanoic acid => 2-Dehydropantoate. 5,10-Methylenetetrahydrofolate + 3-Methyl-2-oxobutanoic acid + H2O <=> Tetrahydrofolate + 2-Dehydropantoate (R01226, EC 2.1.2.11). Catalysed by 3-methyl-2-oxobutanoate hydroxymethyltransferase: panB (hmeg3_20370).
(3) 2-Dehydropantoate <=> (R)-Pantoate. (R)-Pantoate + NADP+ <=> 2-Dehydropantoate + NADPH + H+ (R02472, EC 1.1.1.169). Catalysed by 2-dehydropantoate 2-reductase: hmeg3_00915.
(4) New starting compound: L-Aspartate => beta-Alanine. Reaction R00489. No gene is listed for this step.
(5) (R)-Pantoate + beta-Alanine => Pantothenate. ATP + (R)-Pantoate + beta-Alanine <=> AMP + Diphosphate + Pantothenate (R02473, EC 6.3.2.1). Catalysed by pantoate--beta-alanine ligase: hmeg3_15240.

[Further reactions]
* 3-Aminopropanal => beta-Alanine. 3-Aminopropanal + NAD+ + H2O <=> beta-Alanine + NADH + H+ (R00904, EC 1.2.1.3). Catalysed by aldehyde dehydrogenase (NAD+): hmeg3_03795, hmeg3_10690, hmeg3_18145.
* CoA + Apo-[acyl-carrier protein] => Acyl-carrier protein + Adenosine 3',5'-bisphosphate. CoA + Apo-[acyl-carrier protein] <=> Adenosine 3',5'-bisphosphate + Acyl-carrier protein (R01625, EC 2.7.8.7, 2.7.8.-). Catalysed by holo-[acyl-carrier protein] synthase: hmeg3_16655; 4'-phosphopantetheinyl transferase: hmeg3_11740, hmeg3_16270.
* Pyruvate => (S)-2-Acetolactate. (S)-2-Acetolactate + CO2 <=> 2 Pyruvate (R00226, EC 2.2.1.6). Catalysed by acetolactate synthase I/II/III large subunit: hmeg3_00130, ilvB (hmeg3_13960); acetolactate synthase I/III small subunit: hmeg3_13955.
* (S)-2-Acetolactate => (R)-2,3-Dihydroxy-3-methylbutanoate. (R)-2,3-Dihydroxy-3-methylbutanoate + NADP+ <=> (S)-2-Acetolactate + NADPH + H+ (R04439, EC 1.1.1.86). Catalysed by ketol-acid reductoisomerase: hmeg3_04910, hmeg3_13950.
* (R)-2,3-Dihydroxy-3-methylbutanoate => 3-Methyl-2-oxobutanoic acid. (R)-2,3-Dihydroxy-3-methylbutanoate <=> 3-Methyl-2-oxobutanoic acid + H2O (R04441, EC 4.2.1.9). Catalysed by dihydroxy-acid dehydratase: hmeg3_01660, ilvD (hmeg3_17820).
* 5,6-Dihydrouracil => 3-Ureidopropionate. 5,6-Dihydrouracil + H2O <=> 3-Ureidopropionate (R02269, EC 3.5.2.2). Catalysed by dihydropyrimidinase: hydA (hmeg3_06110).
* 3-Ureidopropionate => beta-Alanine. 3-Ureidopropionate + H2O <=> beta-Alanine + CO2 + Ammonia (R00905, EC 3.5.1.6). Catalysed by beta-ureidopropionase / N-carbamoyl-L-amino-acid hydrolase: hmeg3_00800, hmeg3_17000.
* Pantetheine => Pantetheine 4'-phosphate. ATP + Pantetheine <=> ADP + Pantetheine 4'-phosphate (R02971, EC 2.7.1.33). Catalysed by type III pantothenate kinase: hmeg3_02810.
* N-((R)-Pantothenoyl)-L-cysteine => (R)-4'-Phosphopantothenoyl-L-cysteine. ATP + N-((R)-Pantothenoyl)-L-cysteine <=> ADP + (R)-4'-Phosphopantothenoyl-L-cysteine (R04391, EC 2.7.1.33). Catalysed by type III pantothenate kinase: hmeg3_02810.

[Modules complete in this genome]
* Valine/isoleucine biosynthesis, pyruvate => valine / 2-oxobutanoate => isoleucine (M00019)
* Coenzyme A biosynthesis, pantothenate => CoA (M00120)
